Organism: Desulfoprunum benzoelyticum. Proteins placed by automatic annotation (unreviewed entries).

Member: phosphatidylglycerol--prolipoprotein diacylglyceryl transferase (EC 2.5.1.145). Genes: lgt (HNQ81_000660, A0A840UZI2)
  L-cysteinyl-[prolipoprotein] + a 1,2-diacyl-sn-glycero-3-phospho-(1'-sn-glycerol) = an S-1,2-diacyl-sn-glyceryl-L-cysteinyl-[prolipoprotein] + sn-glycerol 1-phosphate + H(+) [RHEA:56712]

Pathway: lipoprotein biosynthesis (diacylglyceryl transfer) (protein modification) in Desulfoprunum benzoelyticum.
